One subsystem of EMBL GEMs Pseudospirillum japonicum DSM 7165, a genome-scale metabolic model of Pseudospirillum japonicum DSM 7165: 51 reactions and 25 genes.
The model file names no subsystems; reactions are grouped by the subsystem or pathway that their identifiers have in BiGG, VMH, KEGG or MetaCyc, so a group may be only a fragment of its pathway.

reaction | equation | compartment | EC | gene rule | PMID
Acyl-CoA dehydrogenase (butanoyl-CoA) | Butanoyl-CoA + FAD <-> Crotonoyl-CoA + FADH2 | cytosol | 1.3.99.3 | WP_093309023.1 or WP_093310157.1 or WP_093310596.1 | -
3-hydroxyacyl-CoA dehydratase (3-hydroxybutanoyl-CoA) | (S)-3-Hydroxybutanoyl-CoA <-> Crotonoyl-CoA + H2O | cytosol | 4.2.1.55 | WP_093307771.1 or WP_093308125.1 or WP_093310060.1 or WP_093310600.1 or WP_093310681.1 | -
Acyl-CoA dehydrogenase (hexanoyl-CoA) | FAD + Hexanoyl-CoA (n-C6:0CoA) <-> FADH2 + Trans-Hex-2-enoyl-CoA | cytosol | 1.3.99.3 | WP_093309023.1 or WP_093310157.1 or WP_093310596.1 | -
3-hydroxyacyl-CoA dehydratase (3-hydroxyhexanoyl-CoA) | (S)-3-Hydroxyhexanoyl-CoA <-> H2O + Trans-Hex-2-enoyl-CoA | cytosol | 4.2.1.74 | WP_093307771.1 or WP_093308125.1 or WP_093310060.1 or WP_093310600.1 or WP_093310681.1 | -
Acyl-CoA dehydrogenase (octanoyl-CoA) | FAD + Octanoyl-CoA (n-C8:0CoA) <-> FADH2 + Trans-Oct-2-enoyl-CoA | cytosol | 1.3.99.3 | WP_093309023.1 or WP_093310157.1 or WP_093310596.1 | -
3-hydroxyacyl-CoA dehydratase (3-hydroxyoctanoyl-CoA) | (S)-3-Hydroxyoctanoyl-CoA <-> H2O + Trans-Oct-2-enoyl-CoA | cytosol | 4.2.1.74 | WP_093307771.1 or WP_093308125.1 or WP_093310060.1 or WP_093310600.1 or WP_093310681.1 | -
Acyl-CoA dehydrogenase (dodecanoyl-CoA) | Dodecanoyl-CoA (n-C12:0CoA) + FAD -> Trans-Dodec-2-enoyl-CoA + FADH2 | cytosol | 1.3.99.3 | WP_093309023.1 or WP_093310157.1 or WP_093310596.1 | -
3-hydroxyacyl-CoA dehydratase (3-hydroxydodecanoyl-CoA) | (S)-3-Hydroxydodecanoyl-CoA <-> Trans-Dodec-2-enoyl-CoA + H2O | cytosol | 4.2.1.74 | WP_093307771.1 or WP_093308125.1 or WP_093310060.1 or WP_093310600.1 or WP_093310681.1 | -
Acyl-CoA dehydrogenase (tetradecanoyl-CoA) | FAD + Tetradecanoyl-CoA (n-C14:0CoA) <-> FADH2 + Trans-Tetradec-2-enoyl-CoA | cytosol | 1.3.99.3 | WP_093309023.1 or WP_093310157.1 or WP_093310596.1 | -
3-cis-2-trans-enoyl-CoA isomerase | Tetradecenoyl-CoA (n-C14:1CoA) <-> Trans-Tetradec-2-enoyl-CoA | cytosol | 5.3.3.8 | WP_093307771.1 or WP_093308125.1 or WP_093309174.1 or WP_093310600.1 or WP_093310681.1 | -
3-hydroxyacyl-CoA dehydratase (3-hydroxytetradecanoyl-CoA) | (S)-3-Hydroxytetradecanoyl-CoA <-> H2O + Trans-Tetradec-2-enoyl-CoA | cytosol | 4.2.1.74 | WP_093307771.1 or WP_093308125.1 or WP_093310060.1 or WP_093310600.1 or WP_093310681.1 | -
Acyl-CoA dehydrogenase (octadecanoyl-CoA) | FAD + Stearoyl-CoA (n-C18:0CoA) <-> FADH2 + Trans-Octadec-2-enoyl-CoA | cytosol | - | WP_093309023.1 or WP_093310157.1 or WP_093310596.1 | -
3-cis-2-trans-enoyl-CoA isomerase | Octadecenoyl-CoA (n-C18:1CoA) <-> Trans-Octadec-2-enoyl-CoA | cytosol | 5.3.3.8 | WP_093307771.1 or WP_093308125.1 or WP_093309174.1 or WP_093310600.1 or WP_093310681.1 | -
3-hydroxyacyl-CoA dehydratase (3-hydroxyoctadecanoyl-CoA) | (S)-3-Hydroxyoctadecanoyl-CoA <-> H2O + Trans-Octadec-2-enoyl-CoA | cytosol | 4.2.1.134 | WP_093307771.1 or WP_093308125.1 or WP_093310600.1 or WP_093310681.1 | -
3-cis-2-trans-enoyl-CoA isomerase | Hexadecenoyl-CoA (n-C16:1CoA) <-> Trans-Hexadec-2-enoyl-CoA | cytosol | 5.3.3.8 | WP_093307771.1 or WP_093308125.1 or WP_093309174.1 or WP_093310600.1 or WP_093310681.1 | -
Acyl-CoA dehydrogenase (hexadecanoyl-CoA) | FAD + Palmitoyl-CoA (n-C16:0CoA) <-> FADH2 + Trans-Hexadec-2-enoyl-CoA | cytosol | 1.3.99.3 | WP_093309023.1 or WP_093310157.1 or WP_093310596.1 | -
3-hydroxyacyl-CoA dehydratase (3-hydroxyhexadecanoyl-CoA) | (S)-3-Hydroxyhexadecanoyl-CoA <-> H2O + Trans-Hexadec-2-enoyl-CoA | cytosol | 4.2.1.74 | WP_093307771.1 or WP_093308125.1 or WP_093310060.1 or WP_093310600.1 or WP_093310681.1 | -
Acetyl-CoA C-acetyltransferase | 2 Acetyl-CoA <-> Acetoacetyl-CoA + CoA | cytosol | 2.3.1.9 | WP_093307769.1 or WP_093308849.1 or WP_093310040.1 or WP_093311603.1 | -
3-hydroxyacyl-CoA dehydrogenase (acetoacetyl-CoA) | Acetoacetyl-CoA + H+ + NADH <-> (S)-3-Hydroxybutanoyl-CoA + NAD+ | cytosol | 1.1.1.35 | WP_093307771.1 | -
3-hydroxyacyl-CoA dehydrogenase (acetoacetyl-CoA) | (S)-3-Hydroxybutanoyl-CoA + NAD+ -> Acetoacetyl-CoA + H+ + NADH | cytosol | 1.1.1.35 | WP_093307771.1 or WP_093309024.1 or WP_093309174.1 | -
3-ketoacyl-CoA thiolase | Acetoacetyl-CoA + CoA -> 2 Acetyl-CoA | cytosol | 2.3.1.9 | WP_093307769.1 or WP_093309071.1 | -
Acetyl-CoA C-acyltransferase (butanoyl-CoA) (r) | Acetyl-CoA + Butanoyl-CoA <-> 3-Oxohexanoyl-CoA + CoA | cytosol | 2.3.1.9 | WP_093307769.1 or WP_093311603.1 | -
3-hydroxyacyl-CoA dehydrogenase (3-oxohexanoyl-CoA) | 3-Oxohexanoyl-CoA + H+ + NADH <-> (S)-3-Hydroxyhexanoyl-CoA + NAD+ | cytosol | 1.1.1.35 | WP_093307771.1 | -
3-hydroxyacyl-CoA dehydrogenase (3-oxohexanoyl-CoA) | (S)-3-Hydroxyhexanoyl-CoA + NAD+ -> 3-Oxohexanoyl-CoA + H+ + NADH | cytosol | 1.1.1.35 | WP_093307771.1 or WP_093309024.1 or WP_093309174.1 | -
Acetyl-CoA C-acyltransferase (hexanoyl-CoA) (r) | Acetyl-CoA + Hexanoyl-CoA (n-C6:0CoA) <-> 3-Oxooctanoyl-CoA + CoA | cytosol | 2.3.1.9 | WP_093307769.1 or WP_093311603.1 | -
3-hydroxyacyl-CoA dehydrogenase (3-oxooctanoyl-CoA) | 3-Oxooctanoyl-CoA + H+ + NADH <-> (S)-3-Hydroxyoctanoyl-CoA + NAD+ | cytosol | 1.1.1.35 | WP_093307771.1 | -
3-hydroxyacyl-CoA dehydrogenase (3-oxooctanoyl-CoA) | (S)-3-Hydroxyoctanoyl-CoA + NAD+ -> 3-Oxooctanoyl-CoA + H+ + NADH | cytosol | 1.1.1.35 | WP_093307771.1 or WP_093309024.1 or WP_093309174.1 | -
Acetyl-CoA C-acyltransferase (octanoyl-CoA) (r) | Acetyl-CoA + Octanoyl-CoA (n-C8:0CoA) <-> 3-Oxodecanoyl-CoA + CoA | cytosol | 2.3.1.9 | WP_093307769.1 or WP_093311603.1 | -
3-hydroxyacyl-CoA dehydrogenase (3-oxodecanoyl-CoA) | 3-Oxodecanoyl-CoA + H+ + NADH <-> (S)-3-Hydroxydecanoyl-CoA + NAD+ | cytosol | 1.1.1.35 | WP_093307771.1 | -
3-hydroxyacyl-CoA dehydratase (3-hydroxydecanoyl-CoA) | (S)-3-Hydroxydecanoyl-CoA <-> Trans-Dec-2-enoyl-CoA + H2O | cytosol | 4.2.1.74 | WP_093307771.1 or WP_093308125.1 or WP_093310060.1 or WP_093310600.1 or WP_093310681.1 | -
Acyl-CoA dehydrogenase (decanoyl-CoA) | Decanoyl-CoA (n-C10:0CoA) + FAD <-> Trans-Dec-2-enoyl-CoA + FADH2 | cytosol | 1.3.99.3 | WP_093309023.1 or WP_093310157.1 or WP_093310596.1 | -
3-hydroxyacyl-CoA dehydrogenase (3-oxodecanoyl-CoA) | (S)-3-Hydroxydecanoyl-CoA + NAD+ -> 3-Oxodecanoyl-CoA + H+ + NADH | cytosol | 1.1.1.35 | WP_093307771.1 or WP_093309024.1 or WP_093309174.1 | -
Acetyl-CoA C-acyltransferase (dodecanoyl-CoA) (r) | Acetyl-CoA + Dodecanoyl-CoA (n-C12:0CoA) <-> 3-Oxotetradecanoyl-CoA + CoA | cytosol | 2.3.1.9 | WP_093307769.1 or WP_093311603.1 | -
3-hydroxyacyl-CoA dehydrogenase (3-oxotetradecanoyl-CoA) | 3-Oxotetradecanoyl-CoA + H+ + NADH <-> (S)-3-Hydroxytetradecanoyl-CoA + NAD+ | cytosol | 1.1.1.35 | WP_093307771.1 | -
3-hydroxyacyl-CoA dehydrogenase (3-oxotetradecanoyl-CoA) | (S)-3-Hydroxytetradecanoyl-CoA + NAD+ -> 3-Oxotetradecanoyl-CoA + H+ + NADH | cytosol | 1.1.1.35 | WP_093307771.1 or WP_093309024.1 or WP_093309174.1 | -
Acetyl-CoA C-acyltransferase (tetradecanoyl-CoA) (r) | Acetyl-CoA + Tetradecanoyl-CoA (n-C14:0CoA) <-> 3-Oxohexadecanoyl-CoA + CoA | cytosol | 2.3.1.9 | WP_093307769.1 or WP_093311603.1 | -
3-hydroxyacyl-CoA dehydrogenase (3-oxohexadecanoyl-CoA) | 3-Oxohexadecanoyl-CoA + H+ + NADH <-> (S)-3-Hydroxyhexadecanoyl-CoA + NAD+ | cytosol | 1.1.1.35 | WP_093307771.1 | -
3-hydroxyacyl-CoA dehydrogenase (3-oxohexadecanoyl-CoA) | (S)-3-Hydroxyhexadecanoyl-CoA + NAD+ -> 3-Oxohexadecanoyl-CoA + H+ + NADH | cytosol | 1.1.1.35 | WP_093307771.1 or WP_093309024.1 or WP_093309174.1 | -
Acetyl-CoA acyltransferase (hexadecanoyl-CoA), (r) | 3-Oxooctadecanoyl-CoA + CoA <-> Acetyl-CoA + Palmitoyl-CoA (n-C16:0CoA) | cytosol | - | WP_093307769.1 or WP_093311603.1 | -
Acetyl-CoA carboxylase | Acetyl-CoA + ATP + Bicarbonate -> ADP + H+ + Malonyl-CoA + Phosphate | cytosol | 6.4.1.2 | WP_093308317.1 and WP_093308318.1 and WP_093309890.1 and WP_093311710.1 | -
Malonyl-CoA-ACP transacylase | Acyl carrier protein + Malonyl-CoA <-> CoA + Malonyl-[acyl-carrier protein] | cytosol | 2.3.1.86 | WP_093308025.1 or (WP_093308019.1 and WP_093308025.1) | -
Beta-ketoacyl-ACP synthase | Acetyl-ACP + H+ + Malonyl-[acyl-carrier protein] -> Acyl carrier protein + Acetoacetyl-ACP + CO2 | cytosol | 2.3.1.86 | WP_093308016.1 or WP_093308692.1 or WP_093311133.1 | -
Acetyl-CoA ACP transacylase | Acyl carrier protein + Acetyl-CoA <-> Acetyl-ACP + CoA | cytosol | 2.3.1.86 | WP_093308692.1 or WP_093311133.1 | -
Beta-ketoacyl-ACP synthase (2) | Acetyl-CoA + H+ + Malonyl-[acyl-carrier protein] -> Acetoacetyl-ACP + CO2 + CoA | cytosol | 2.3.1.180 | WP_093311133.1 | -
3-hydroxy-myristoyl-ACP synthesis | Dodecanoyl-ACP (n-C12:0ACP) + 2 H+ + Malonyl-[acyl-carrier protein] + NADPH -> (R)-3-Hydroxytetradecanoyl-[acyl-carrier protein] + Acyl carrier protein + CO2 + NADP+ | cytosol | - | (WP_093308016.1 and WP_093308022.1) or (WP_093308022.1 and WP_093308692.1) | -
Malonyl-ACP decarboxylase | H+ + Malonyl-[acyl-carrier protein] -> Acetyl-ACP + CO2 | cytosol | 4.1.1.87 | WP_093308692.1 or WP_093311133.1 | -
Acetyl-CoA C-acyltransferase (decanoyl-CoA) (r) | 3-Oxododecanoyl-CoA + CoA -> Acetyl-CoA + Decanoyl-CoA (n-C10:0CoA) | cytosol | 2.3.1.9 | WP_093307769.1 or WP_093311603.1 | -
3-hydroxyacyl-CoA dehydrogenase (3-oxododecanoyl-CoA) | 3-Oxododecanoyl-CoA + H+ + NADH <-> (S)-3-Hydroxydodecanoyl-CoA + NAD+ | cytosol | 1.1.1.35 | WP_093307771.1 | -
3-hydroxyacyl-CoA dehydrogenase (3-oxododecanoyl-CoA) | (S)-3-Hydroxydodecanoyl-CoA + NAD+ -> 3-Oxododecanoyl-CoA + H+ + NADH | cytosol | 1.1.1.35 | WP_093307771.1 or WP_093309024.1 or WP_093309174.1 | -
3-hydroxyacyl-CoA dehydrogenase (3-oxooctadecanoyl-CoA), peroxisomal | 3-Oxooctadecanoyl-CoA + H+ + NADH <-> (S)-3-Hydroxyoctadecanoyl-CoA + NAD+ | cytosol | 1.1.1.35 | WP_093307771.1 | -
3-hydroxyacyl-CoA dehydrogenase (3-oxooctadecanoyl-CoA) | (S)-3-Hydroxyoctadecanoyl-CoA + NAD+ -> 3-Oxooctadecanoyl-CoA + H+ + NADH | cytosol | 1.1.1.35 | WP_093307771.1 or WP_093309174.1 | -

Subsystem: Membrane Lipid Metabolism